Organism: Tarenaya hassleriana
Source: MapMan bin assignment (PLAZA 5.0)

Genes assigned to this bin (3):
- THA.LOC104825168
- THA.LOC104818140
- THA.LOC104811877

MapMan bin: Vesicle trafficking > post-Golgi trafficking > vesicle tethering > RAB-GTPase membrane association > RAB-GDI displacement factor (GDF) activities > H-class Rab-GDF protein
Identifier: 22.3.4.4.3.3
Parent bin: Vesicle trafficking > post-Golgi trafficking > vesicle tethering > RAB-GTPase membrane association > RAB-GDI displacement factor (GDF) activities
